One subsystem of EMBL GEMs Fibrella aestuarina BUZ 2, a genome-scale metabolic model of Fibrella aestuarina BUZ 2: 4 reactions and 5 genes.
The model file names no subsystems; reactions are grouped by the subsystem or pathway that their identifiers have in BiGG, VMH, KEGG or MetaCyc, so a group may be only a fragment of its pathway.

1. Beta-glucosidase, EC 3.2.1.74
   H2O + Cellobiose => 2 D-Glucose  (cytosol)
   Genes: WP_015329222.1

2. Alpha glucosidase, EC 3.2.1.20
   H2O + Maltose => 2 D-Glucose  (cytosol)
   Genes: WP_015332288.1 or WP_015333691.1

3. Maltose phosphorylase, EC 2.4.1.8
   Maltose + Phosphate => D-Glucose + Beta D Glucose 1 phosphate  (cytosol)
   Genes: WP_015332460.1

4. Alpha,alpha-trehalase, EC 3.2.1.28
   H2O + Trehalose => 2 D-Glucose  (extracellular space)
   Genes: WP_015329666.1

Genes: WP_015329222.1, WP_015332288.1, WP_015333691.1, WP_015332460.1, WP_015329666.1

Subsystem: Starch and sucrose metabolism